Lysine metabolism in Rubellimicrobium mesophilum DSM 19309
Subsystem of EMBL GEMs Rubellimicrobium mesophilum DSM 19309, a genome-scale metabolic model of Rubellimicrobium mesophilum DSM 19309. It holds 17 reactions and 12 genes.
The model file names no subsystems; reactions are grouped by the subsystem or pathway that their identifiers have in BiGG, VMH, KEGG or MetaCyc, so a group may be only a fragment of its pathway.

1. Lysine oxygenase (LYSMO), EC 1.13.12.2
   L-Lysine + O2 => CO2 + H+ + H2O + 5-Aminopentanamide  (cytosol)

2. APENTAMAH, EC 3.5.1.30
   H2O + 5-Aminopentanamide => 5-Aminopentanoate + Ammonia  (cytosol)
   Genes: WP_037284362.1

3. 5-aminopentanoate:2-oxoglutarate aminotransferase (APTNAT), EC 2.6.1.48
   2-Oxoglutarate + 5-Aminopentanoate <=> L-Glutamate + 5-Oxopentanoate  (cytosol)

4. 2 aminoadipate transaminase (AATA), EC 2.6.1.39
   L-Glutamate + 2 Oxoadipate <=> 2-Oxoglutarate + L 2 Aminoadipate  (cytosol)

5. D Lysine2 oxoglutarate aminotransferase (DLYSOXGAT)
   2-Oxoglutarate + D-Lysine <=> D-Glutamate + 6-Amino-2-oxohexanoate  (cytosol)
   Genes: WP_037281952.1

6. PPD2CSPp spontaneous cyclization reaction (AOXHEXCYCL)
   6-Amino-2-oxohexanoate <=> H2O + Delta1-Piperideine-2-carboxylate  (cytosol)

7. L PipecolateNADP 2 oxidoreductase (1PPDCRc), EC 1.5.1.21
   H+ + NADPH + Delta1-Piperideine-2-carboxylate => NADP+ + L-Pipecolate  (cytosol)
   Genes: WP_037278129.1

8. L Pipecolateoxygen 1 6 oxidoreductase (LPCOXc), EC 1.5.3.7
   O2 + L-Pipecolate => H+ + Hydrogen peroxide + 2,3,4,5-Tetrahydropyridine-2-carboxylate  (cytosol)
   Genes: WP_051521467.1

9. AAPSAS (AADSACYCL), EC 1.2.1.31, 1.4.1.18
   H+ + H2O + 2,3,4,5-Tetrahydropyridine-2-carboxylate <=> L 2 Aminoadipate 6 semialdehyde  (cytosol)

10. L-aminoadipate-semialdehyde dehydrogenase (NADH) (AASAD3), EC 1.2.1.31
   H2O + NAD+ + L 2 Aminoadipate 6 semialdehyde => 2 H+ + NADH + L 2 Aminoadipate  (cytosol)

11. D Lysinepyruvate aminotransferase (DLYSPYRAT)
   Pyruvate + D-Lysine <=> D-Alanine + 6-Amino-2-oxohexanoate  (cytosol)
   Genes: WP_037281952.1

12. Glutarate-semialdehyde:NAD+ oxidoreductase (OXPTNDH), EC 1.2.1.20
   H2O + NAD+ + 5-Oxopentanoate => 2 H+ + NADH + Glutarate  (cytosol)
   Genes: WP_037277851.1 or WP_037278648.1 or WP_051521191.1 or WP_082483391.1

13. Glutaryl-CoA synthetase (GLCOAS), EC 6.2.1.6
   ATP + CoA + Glutarate => ADP + Phosphate + Glutaryl-CoA  (cytosol)
   Genes: WP_037278573.1

14. Glutaryl-CoA dehydrogenase (citosol) (GLUTCOADHc), EC 1.3.99.7
   FAD + H+ + Glutaryl-CoA => Crotonoyl-CoA + CO2 + FADH2  (cytosol)
   Genes: WP_037281766.1

15. Lysine racemase (LYSRC), EC 5.1.1.9
   L-Lysine <=> D-Lysine  (cytosol)

16. 2 Oxoadipatelipoamde 2 oxidoreductase decarboxylating and acceptor succinylating (OXOADLR), EC 1.2.4.2
   H+ + 2 Oxoadipate + Lipoamide => CO2 + S-Glutaryldihydrolipoamide  (cytosol)
   Genes: WP_037278577.1

17. Glutaryl CoAdihydrolipoamide S succinyltransferase (GLCOASYNT), EC 2.3.1.61
   CoA + S-Glutaryldihydrolipoamide => Dihydrolipoamide + Glutaryl-CoA  (cytosol)
   Genes: WP_037278575.1

Genes: WP_037278129.1, WP_037284362.1, WP_037281952.1, WP_037278573.1, WP_037278575.1, WP_037281766.1, WP_051521467.1, WP_037278577.1, WP_037277851.1, WP_037278648.1, WP_051521191.1, WP_082483391.1